AGORA2 Actinomyces johnsonii F0542: Urea cycle
Organism: Actinomyces johnsonii F0542
7 reactions and 6 genes.

1. N-acetylglutamate synthase (ACGS), EC 2.3.1.1
   Acetyl-CoA + L-glutamate -> N-acetyl-L-glutamate(2-) + CoA + H+  (cytosol)
   Genes: HMPREF1979_RS00685
   MetaNetX MNXR30582

2. N-acetyl-g-glutamyl-phosphate reductase (AGPR), EC 1.2.1.38
   2-acetamido-5-oxopentanoate + NADP+ + phosphate <-> N-acetyl-L-gamma-glutamyl phosphate(3-) + H+ + NADPH  (cytosol)
   Genes: HMPREF1979_RS00690
   MetaNetX MNXR571

3. Arginase (ARGN), EC 3.5.3.1
   L-arginine + H2O -> Ornithine + Urea  (cytosol)
   Genes: HMPREF1979_RS08340 or HMPREF1979_RS04715
   Rhea 20572; KEGG R00551; MetaNetX MNXR95945

4. ornithine carbamoyltransferase (OCBT), EC 2.1.3.3
   Carbamoyl phosphate + Ornithine <-> L-citrulline + H+ + phosphate  (cytosol)
   Genes: HMPREF1979_RS07910
   MetaNetX MNXR51003

5. Ornithine Decarboxylase (ORNDC), EC 4.1.1.17
   H+ + Ornithine -> CO2 + Putrescine  (cytosol)
   Rhea 22967; KEGG R00670; MetaNetX MNXR102209

6. Spermidine Synthase (SPMS), EC 2.5.1.16
   S-Adenosylmethioninamine + Putrescine -> 5-Methylthioadenosine + H+ + Spermidine  (cytosol)
   Genes: HMPREF1979_RS14385
   KEGG R01920; MetaNetX MNXR95860

7. L-Glutamate 5-Semialdehyde Dehydratase (Spontaneous) (G5SADs)
   L-Glutamate 5-semialdehyde -> 1-Pyrroline-5-carboxylate + H2O + H+  (cytosol)
   Rhea 28237; KEGG R03314; MetaNetX MNXR99897

Genes: HMPREF1979_RS00685, HMPREF1979_RS00690, HMPREF1979_RS08340, HMPREF1979_RS04715, HMPREF1979_RS07910, HMPREF1979_RS14385